# Tryptophan metabolism - Leishmania orientalis
KEGG pathway loi00380
Organism: Leishmania orientalis (Eukaryotes > Protists > Euglenozoa > Kinetoplasts)
Genes are placed on KEGG's reference pathway by orthology. The organism may not use every step.
Class: Metabolism > Amino acid metabolism

## Reactions
3-Hydroxy-L-kynurenine => 3-Hydroxyanthranilate. 3-Hydroxy-L-kynurenine + H2O <=> 3-Hydroxyanthranilate + L-Alanine (R02668, EC 3.7.1.3). Catalysed by kynureninase: LSCM4_05231 (92361115).
5-Hydroxy-L-tryptophan => Serotonin. 5-Hydroxy-L-tryptophan <=> Serotonin + CO2 (R02701, EC 4.1.1.28). Catalysed by aromatic-L-amino-acid/L-tryptophan decarboxylase: LSCM4_02167 (92358135).
L-Tryptophan => Tryptamine. L-Tryptophan <=> Tryptamine + CO2 (R00685, EC 4.1.1.105, 4.1.1.28). Catalysed by aromatic-L-amino-acid/L-tryptophan decarboxylase: LSCM4_02167.
Indole-3-acetaldehyde => Indole-3-acetate. Indole-3-acetaldehyde + NAD+ + H2O <=> Indole-3-acetate + NADH + H+ (R02678, EC 1.2.1.3). Catalysed by aldehyde dehydrogenase (NAD+): LSCM4_04464 (92360382).
L-Formylkynurenine => Formylanthranilate. L-Formylkynurenine + H2O <=> Formylanthranilate + L-Alanine (R03936, EC 3.7.1.3). Catalysed by kynureninase: LSCM4_05231.
L-Kynurenine => Anthranilate. L-Kynurenine + H2O <=> Anthranilate + L-Alanine (R00987, EC 3.7.1.3). Catalysed by kynureninase: LSCM4_05231.
L-Kynurenine => 4-(2-Aminophenyl)-2,4-dioxobutanoate. L-Kynurenine + 2-Oxoglutarate <=> 4-(2-Aminophenyl)-2,4-dioxobutanoate + L-Glutamate (R01956, EC 2.6.1.7). Catalysed by kynurenine---oxoglutarate transaminase / cysteine-S-conjugate beta-lyase / glutamine---phenylpyruvate transaminase: LSCM4_02450 (92358413).
3-Hydroxy-L-kynurenine => 4-(2-Amino-3-hydroxyphenyl)-2,4-dioxobutanoate. 3-Hydroxy-L-kynurenine + 2-Oxoglutarate <=> 4-(2-Amino-3-hydroxyphenyl)-2,4-dioxobutanoate + L-Glutamate (R04171, EC 2.6.1.7). Catalysed by kynurenine---oxoglutarate transaminase / cysteine-S-conjugate beta-lyase / glutamine---phenylpyruvate transaminase: LSCM4_02450.
2-Oxoadipate => Glutaryl-CoA. 2-Oxoadipate + CoA + NAD+ <=> Glutaryl-CoA + CO2 + NADH + H+ (R01933, EC 1.2.1.-). Catalysed by dihydrolipoyl dehydrogenase: LSCM4_03026 (92358979), LSCM4_03372 (92359314), LSCM4_03629 (92359560); 2-oxoglutarate dehydrogenase E2 component (dihydrolipoamide succinyltransferase): LSCM4_04008 (92359934).
Crotonoyl-CoA => (S)-3-Hydroxybutanoyl-CoA. (S)-3-Hydroxybutanoyl-CoA <=> Crotonoyl-CoA + H2O (R03026, EC 4.2.1.17). Catalysed by enoyl-CoA hydratase: LSCM4_03676 (92359606).
(S)-3-Hydroxybutanoyl-CoA => Acetoacetyl-CoA. (S)-3-Hydroxybutanoyl-CoA + NAD+ <=> Acetoacetyl-CoA + NADH + H+ (R01975, EC 1.1.1.35). Catalysed by 3-hydroxyacyl-CoA dehydrogenase: LSCM4_00115 (92356139).
5-Hydroxykynurenine => 5-Hydroxykynurenamine. 5-Hydroxykynurenamine + CO2 <=> 5-Hydroxykynurenine (R04909, EC 4.1.1.28). Catalysed by aromatic-L-amino-acid/L-tryptophan decarboxylase: LSCM4_02167.
5-Hydroxyindoleacetaldehyde => 5-Hydroxyindoleacetate. 5-Hydroxyindoleacetaldehyde + NAD+ + H2O <=> 5-Hydroxyindoleacetate + H+ + NADH (R04903, EC 1.2.1.3). Catalysed by aldehyde dehydrogenase (NAD+): LSCM4_04464.
